One subsystem of EMBL GEMs Domibacillus aminovorans DSM 4337, a genome-scale metabolic model of Domibacillus aminovorans DSM 4337: 3 reactions and 3 genes.
The model file names no subsystems; reactions are grouped by the subsystem or pathway that their identifiers have in BiGG, VMH, KEGG or MetaCyc, so a group may be only a fragment of its pathway.

- Adenosine 5'-phosphosulfate + Reduced thioredoxin -> AMP + 2 H+ + Sulfite + Oxidized thioredoxin in the cytosol. Adenosine 5'-phosphosulfate reductase; (EC 1.8.4.10), encoded by WP_026221619.1.
- Reduced FMN + O2 + Taurine -> Aminoacetaldehyde + FMN + H+ + H2O + Sulfite in the cytosol. FMNH2 dependent monooxygenase, encoded by WP_018395515.1.
- Aminoacetaldehyde + H2O + NAD+ -> Glycine + 2 H+ + NADH in the cytosol. Aminoacetaldehyde oxidation, encoded by WP_018393416.1.

Subsystem: Sulfur metabolism